Pathway: Nucleotide excision repair - Demequina capsici
KEGG pathway dcp03420
Organism: Demequina capsici (Prokaryotes > Bacteria > Actinomycetota > Demequina)
Derived from the reference map by orthology, which does not show that the pathway is active here.
Class: Genetic Information Processing > Replication and repair

Genes
mfd (RN607_02810): (GenBank) transcription-repair coupling factor [K03723; EC 5.6.2.4]
uvrA (RN607_07445): (GenBank) excinuclease ABC subunit UvrA [K03701]
uvrB (RN607_07460): (GenBank) excinuclease ABC subunit UvrB [K03702]
uvrC (RN607_07440): (GenBank) excinuclease ABC subunit UvrC [K03703]
RN607_09350: ATP-dependent helicase [K03657; EC 5.6.2.4]
RN607_11185: ATP-dependent DNA helicase UvrD2 [K03657; EC 5.6.2.4]
RN607_11200: ATP-dependent DNA helicase [K03657; EC 5.6.2.4]
pcrA (RN607_11415): (GenBank) DNA helicase PcrA [K03657; EC 5.6.2.4]
polA (RN607_07480): (GenBank) DNA polymerase I [K02335; EC 2.7.7.7]
ligA (RN607_09960): (GenBank) NAD-dependent DNA ligase LigA [K01972; EC 6.5.1.2]
